EMBL GEMs Lactobacillus paucivorans DSM 22467: Methylglyoxal Metabolism
Organism: Lactobacillus paucivorans DSM 22467
3 reactions and 5 genes.
The model file names no subsystems; reactions are grouped by the subsystem or pathway that their identifiers have in BiGG, VMH, KEGG or MetaCyc, so a group may be only a fragment of its pathway.

1. Methylglyoxal synthase, EC 4.2.3.3
   Dihydroxyacetone phosphate => Methylglyoxal + Phosphate  (cytosol)
   Genes: WP_057879213.1 (can also be spontaneous)

2. Aldose reductase (methylglyoxal), EC 1.1.1.-
   H+ + Methylglyoxal + NADPH => Acetol + NADP+  (cytosol)
   Genes: WP_057877469.1 or WP_057878023.1 or WP_083488553.1

3. L-Lactaldehyde:NADP+ 1-oxidoreductase, EC 1.2.1.49
   H+ + Methylglyoxal + NADPH => L-Lactaldehyde + NADP+  (cytosol)
   Genes: WP_057878122.1